Organism: Homo sapiens
Evidence: text mining, prediction, high-throughput screens or automatic expansion of pathway diagrams; not curated as such by hand

Text-mined or predicted regulation:
- [this gene product] ([this gene product]) induces transcription of [this gene product] [ExTRI; PMID 12395198]
- Transcription factors without a cited paper, each regulates transcription of [this gene product]: ETS1, FOS, HNF4A, VDR [PAZAR, DoRothEA confidence D]

Target: ZBTB22
Identifier: O15209
Protein name: Zinc finger and BTB domain-containing protein 22